Phospholipid metabolism in Pedobacter xixiisoli

Class: Lipid metabolism. Proteins placed by automatic annotation (unreviewed entries).

Member: acyl phosphate:glycerol-3-phosphate acyltransferase (EC 2.3.1.275). Genes: plsY (SAMN06297358_0047, A0A285ZNK3)
  an acyl phosphate + sn-glycerol 3-phosphate = a 1-acyl-sn-glycero-3-phosphate + phosphate [RHEA:34075]
Member: phosphate acyltransferase (EC 2.3.1.274). Genes: plsX (SAMN06297358_2713, A0A286A7I1)
  a fatty acyl-[ACP] + phosphate = an acyl phosphate + holo-[ACP] [RHEA:42292]
